Biosynthesis of unsaturated fatty acids in Dictyostelium purpureum
Subsystem of Path2Models BMID000000142276, a genome-scale metabolic model of Dictyostelium purpureum. It holds 15 reactions and 16 genes.
The model assigns no subsystems; reactions are grouped by the KEGG pathway of their KEGG reaction, so a group may be only a fragment of its pathway. Arrows are two-way because the pipeline did not curate directions.

reaction | equation | compartment | EC | gene rule | PMID
Palmitoyl-CoA hydrolase | H2O + palmitoyl-CoA ⇌ H(+) + palmitate + CoA | intracellular | 3.1.2.2, 3.1.2.22 | DICPUDRAFT_154535 or DICPUDRAFT_157031 or DICPUDRAFT_157425 or DICPUDRAFT_46346 or DICPUDRAFT_47629 | -
R07953 | CoA + (6Z,9Z,12Z,15Z,18Z)-3-Oxotetracosapenta-6,9,12,15,18-enoyl-CoA ⇌ acetyl-CoA(4-) + (4Z,7Z,10Z,13Z,16Z)-Docosapentaenoyl-CoA | intracellular | 2.3.1.16 | DICPUDRAFT_93449 | -
R07937 | CoA + (6Z,9Z,12Z,15Z,18Z,21Z)-3-Oxotetracosahexa-6,9,12,15,18,21-enoyl-CoA ⇌ acetyl-CoA(4-) + (4Z,7Z,10Z,13Z,16Z,19Z)-Docosahexaenoyl-CoA | intracellular | 2.3.1.16, 2.8.3.8 | DICPUDRAFT_93449 | -
R07950 | FAD + (6Z,9Z,12Z,15Z,18Z)-Tetracosapentaenoyl-CoA ⇌ FADH2 + (2E,6Z,9Z,12Z,15Z,18Z)-Tetracosahexa-2,6,9,12,15,18-enoyl-CoA | intracellular | 1.3.3.6 | DICPUDRAFT_158324 or DICPUDRAFT_158763 or DICPUDRAFT_33780 or DICPUDRAFT_97730 | -
R07758 | H(+) + malonyl-CoA(5-) + palmitoyl-CoA ⇌ CoA + CO(2) + 3-oxooctadecanoyl-CoA(4-) | intracellular | 2.3.1.199 | DICPUDRAFT_159984 | -
R07759 | H(+) + 3-oxooctadecanoyl-CoA(4-) + NADPH ⇌ 3-hydroxyoctadecanoyl-CoA(4-) + NADP(+) | intracellular | 1.1.1.-, 1.1.1.211, 1.1.1.330 | DICPUDRAFT_78235 | -
R07760 | H2O + trans-2-octadecenoyl-CoA(4-) ⇌ 3-hydroxyoctadecanoyl-CoA(4-) | intracellular | 4.2.1.-, 4.2.1.134, 4.2.1.17, 4.2.1.74 | DICPUDRAFT_151830 | -
R07763 | H(+) + 3-Oxostearoyl-[acp] + NADPH ⇌ 3-Hydroxyoctadecanoyl-[acp] + NADP(+) | intracellular | 1.1.1.100 | DICPUDRAFT_78235 | -
R07764 | H2O + (2E)-Octadecenoyl-[acp] ⇌ 3-Hydroxyoctadecanoyl-[acp] | intracellular | 4.2.1.134 | DICPUDRAFT_151830 | -
R07761 | H(+) + NADPH + trans-2-octadecenoyl-CoA(4-) ⇌ stearoyl-CoA(4-) + NADP(+) | intracellular | 1.3.1.-, 1.3.1.38 | DICPUDRAFT_52983 | -
steroyl-CoA,hydrogen-donor:oxygen oxidoreductase | 2 H(+) + 2 ferrocytochrome b5 + stearoyl-CoA(4-) + dioxygen ⇌ 2 ferricytochrome b5 + 2 H2O + oleoyl-CoA(4-) | intracellular | 1.14.19.1 | DICPUDRAFT_45823 or DICPUDRAFT_52931 | -
R07762 | CO(2) + 3-Oxostearoyl-[acp] + holo-[acyl-carrier protein] ⇌ carboxyacetyl-[acyl-carrier protein] + palmitoyl-[acyl-carrier protein] | intracellular | 2.3.1.179, 2.3.1.199, 2.3.1.41 | DICPUDRAFT_159984 | -
R07765 | H(+) + NADH(2-) + (2E)-Octadecenoyl-[acp] ⇌ Octadecanoyl-[acyl-carrier protein] + NAD(+) | intracellular | 1.3.1.93 | DICPUDRAFT_52983 | -
Acyl-[acyl-carrier-protein],hydrogen-donor:oxygen oxidoreductase | Oleoyl-[acyl-carrier protein] + 2 H2O + an oxidized electron acceptor ⇌ Octadecanoyl-[acyl-carrier protein] + AH2 + dioxygen | intracellular | 1.14.19.2 | DICPUDRAFT_45823 or DICPUDRAFT_52931 | -
R07934 | FAD + (6Z,9Z,12Z,15Z,18Z,21Z)-Tetracosahexaenoyl-CoA ⇌ FADH2 + (2E,6Z,9Z,12Z,15Z,18Z,21Z)-Tetracosahepta-2,6,9,12,15,18,21-enoyl- CoA | intracellular | 1.3.3.6 | DICPUDRAFT_158324 or DICPUDRAFT_158763 or DICPUDRAFT_33780 or DICPUDRAFT_97730 | -

Genes: DICPUDRAFT_154535, DICPUDRAFT_157031, DICPUDRAFT_157425, DICPUDRAFT_46346, DICPUDRAFT_47629, DICPUDRAFT_93449, DICPUDRAFT_158324, DICPUDRAFT_158763, DICPUDRAFT_33780, DICPUDRAFT_97730, DICPUDRAFT_159984, DICPUDRAFT_78235, DICPUDRAFT_151830, DICPUDRAFT_52983, DICPUDRAFT_45823, DICPUDRAFT_52931